MapMan bin: Protein homeostasis > protein quality control > plastidial Hsp70 chaperone system > chaperone (cpHsc70)
Species: Solanum lycopersicum
Database: MapMan bin assignment (PLAZA 5.0)
Identifier: 19.1.4.1
Parent bin: Protein homeostasis > protein quality control > plastidial Hsp70 chaperone system

Genes assigned to this bin (2):
- HSP70 (heat shock protein 70)
- LOC101265681 (stromal 70 kDa heat shock-related protein, chloroplastic)
